Organism: Barnesiella intestinihominis YIT 11860. Proteins placed by automatic annotation (unreviewed entries).

Member: 6-carboxytetrahydropterin synthase (EC 4.1.2.50). Genes: HMPREF9448_01648 (K0X7Y3)
  7,8-dihydroneopterin 3'-triphosphate + H2O = 6-carboxy-5,6,7,8-tetrahydropterin + triphosphate + acetaldehyde + 2 H(+) [RHEA:27966]
Member: 7-carboxy-7-deazaguanine synthase (EC 4.3.99.3). Genes: queE (HMPREF9448_01647, K0WWZ8)
  6-carboxy-5,6,7,8-tetrahydropterin + H(+) = 7-carboxy-7-carbaguanine + NH4(+) [RHEA:27974]
Member: 7-cyano-7-deazaguanine synthase (EC 6.3.4.20). Genes: queC (HMPREF9448_01649, K0XIW2)
  7-carboxy-7-carbaguanine + NH4(+) + 2 ATP = 7-cyano-7-carbaguanine + 2 AMP + 2 diphosphate + 2 H(+) [RHEA:27982]

Pathway: 7-cyano-7-deazaguanine biosynthesis (purine metabolism) in Barnesiella intestinihominis YIT 11860.
